Organism: Sapajus apella. Proteins placed by automatic annotation (unreviewed entries).

Sub-pathway: D-glyceraldehyde 3-phosphate and glycerone phosphate from D-glucose
Step 1 of 4: hexokinase (EC 2.7.1.1); glucokinase (EC 2.7.1.2). Genes: HK1 (A0A6J3G1U8), HKDC1 (A0A6J3G2E9)
  D-glucose + ATP = D-glucose 6-phosphate + ADP + H(+) [RHEA:17825]
  a D-hexose + ATP = a D-hexose 6-phosphate + ADP + H(+) [RHEA:22740]
Step 1 of 4: hexokinase (EC 2.7.1.1); glucokinase (EC 2.7.1.2). Genes: HK2 (A0A6J3F1C5), HKDC1 (A0A6J3G3U0), HK3 (A0A6J3H5I0)
  D-glucose + ATP = D-glucose 6-phosphate + ADP + H(+) [RHEA:17825]
  a D-hexose + ATP = a D-hexose 6-phosphate + ADP + H(+) [RHEA:22740]
  D-fructose + ATP = D-fructose 6-phosphate + ADP + H(+) [RHEA:16125]
Step 1 of 4: hexokinase (EC 2.7.1.1); glucokinase (EC 2.7.1.2); mannokinase (EC 2.7.1.7). Genes: GCK (A0A6J3F3U5)
  D-glucose + ATP = D-glucose 6-phosphate + ADP + H(+) [RHEA:17825]
  a D-hexose + ATP = a D-hexose 6-phosphate + ADP + H(+) [RHEA:22740]
  D-fructose + ATP = D-fructose 6-phosphate + ADP + H(+) [RHEA:16125]
  D-mannose + ATP = D-mannose 6-phosphate + ADP + H(+) [RHEA:11028]
Step 2 of 4: glucose-6-phosphate isomerase (EC 5.3.1.9). Genes: GPI (A0A6J3FH09)
  alpha-D-glucose 6-phosphate = beta-D-fructose 6-phosphate [RHEA:11816]
Step 3 of 4: 6-phosphofructokinase (EC 2.7.1.11). Genes: PFKM (A0A6J3FF61), PFKP (A0A6J3GUF3), LOC116543018 (A0A6J3H210), LOC116546266 (A0A6J3HE41), LOC116546470 (A0A6J3HFC1), PFKL (A0A6J3HPL4)
  beta-D-fructose 6-phosphate + ATP = beta-D-fructose 1,6-bisphosphate + ADP + H(+) [RHEA:16109]
Step 4 of 4: fructose-bisphosphate aldolase (EC 4.1.2.13). Genes: ALDOB (A0A6J3EN95), ALDOA (A0A6J3F074), ALDOC (A0A6J3I3X2)
  beta-D-fructose 1,6-bisphosphate = D-glyceraldehyde 3-phosphate + dihydroxyacetone phosphate [RHEA:14729]

Sub-pathway: D-glyceraldehyde 3-phosphate from glycerone phosphate
Step 1 of 1: triose-phosphate isomerase (EC 5.3.1.1); methylglyoxal synthase (EC 4.2.3.3). Genes: TPI1 (A0A6J3FZ65)
  D-glyceraldehyde 3-phosphate = dihydroxyacetone phosphate [RHEA:18585]
  dihydroxyacetone phosphate = methylglyoxal + phosphate [RHEA:17937]

Sub-pathway: pyruvate from D-glyceraldehyde 3-phosphate
Step 1 of 5: glyceraldehyde-3-phosphate dehydrogenase (phosphorylating) (EC 1.2.1.12); glyceraldehyde-3-phosphate dehydrogenase (NAD(P)(+)) (phosphorylating) (EC 1.2.1.59). Genes: GAPDHS (A0A6J3FHJ2)
  D-glyceraldehyde 3-phosphate + phosphate + NAD(+) = (2R)-3-phospho-glyceroyl phosphate + NADH + H(+) [RHEA:10300]
Step 1 of 5: glyceraldehyde-3-phosphate dehydrogenase (phosphorylating) (EC 1.2.1.12); glyceraldehyde-3-phosphate dehydrogenase (NAD(P)(+)) (phosphorylating) (EC 1.2.1.59). Genes: GAPDH (A0A6J3FZ01)
  D-glyceraldehyde 3-phosphate + phosphate + NAD(+) = (2R)-3-phospho-glyceroyl phosphate + NADH + H(+) [RHEA:10300]
  S-nitroso-L-cysteinyl-[GAPDH] + L-cysteinyl-[protein] = L-cysteinyl-[GAPDH] + S-nitroso-L-cysteinyl-[protein] [RHEA:66684]
Step 2 of 5: phosphoglycerate kinase (EC 2.7.2.3). Genes: PGK2 (A0A6J3JL31)
  (2R)-3-phosphoglycerate + ATP = (2R)-3-phospho-glyceroyl phosphate + ADP [RHEA:14801]
Step 2 of 5: phosphoglycerate kinase (EC 2.7.2.3); non-specific serine/threonine protein kinase (EC 2.7.11.1). Genes: PGK1 (A0A6J3FPM4), LOC116550980 (A0A6J3HTU8)
  (2R)-3-phosphoglycerate + ATP = (2R)-3-phospho-glyceroyl phosphate + ADP [RHEA:14801]
  L-seryl-[protein] + ATP = O-phospho-L-seryl-[protein] + ADP + H(+) [RHEA:17989]
Step 4 of 5: phosphopyruvate hydratase (EC 4.2.1.11). Genes: ENO3 (A0A6J3H3T6), ENO4 (A0A6J3I5T9), ENO1 (A0A6J3JNX5)
  (2R)-2-phosphoglycerate = phosphoenolpyruvate + H2O [RHEA:10164]
Step 5 of 5: pyruvate kinase (EC 2.7.1.40). Genes: PKM (A0A6J3F4U6), PKLR (A0A6J3GSP9)
  pyruvate + ATP = phosphoenolpyruvate + ADP + H(+) [RHEA:18157]

Not placed at a step:
Other members. Genes: ENO2 (A0A6J3FZ70), ENO4 (A0A6J3I504)

Pathway: glycolysis (carbohydrate degradation) in Sapajus apella.
